Triacylglycerol degradation in Seriola lalandi dorsalis

Class: Glycerolipid metabolism. Proteins placed by automatic annotation (unreviewed entries).

Member: triacylglycerol lipase (EC 3.1.1.3); hormone-sensitive lipase (EC 3.1.1.79). Genes: ENSSLDG00000007051.1 (A0A3B4WV44)
  a triacylglycerol + H2O = a diacylglycerol + a fatty acid + H(+) [RHEA:12044]
  1-(9Z-octadecenoyl)-glycerol + H2O = glycerol + (9Z)-octadecenoate + H(+) [RHEA:38487]
  1,2,3-tri-(9Z-octadecenoyl)-glycerol + H2O = di-(9Z)-octadecenoylglycerol + (9Z)-octadecenoate + H(+) [RHEA:38575]
  1,2-di-(9Z-octadecenoyl)-glycerol + (9Z)-octadecenoate + H(+) = 1,2,3-tri-(9Z-octadecenoyl)-glycerol + H2O [RHEA:38379]
  2-(9Z-octadecenoyl)-glycerol + H2O = glycerol + (9Z)-octadecenoate + H(+) [RHEA:38491]
  2-(5Z,8Z,11Z,14Z-eicosatetraenoyl)-glycerol + H2O = glycerol + (5Z,8Z,11Z,14Z)-eicosatetraenoate + H(+) [RHEA:26132]
  1,2-di-(9Z-octadecenoyl)-glycerol + H2O = (9Z-octadecenoyl)-glycerol + (9Z)-octadecenoate + H(+) [RHEA:38455]
  2,3-di-(9Z)-octadecenoyl-sn-glycerol + H2O = 2-(9Z-octadecenoyl)-glycerol + (9Z)-octadecenoate + H(+) [RHEA:38383]
  1,2-di-(9Z-octadecenoyl)-glycerol + H2O = 2-(9Z-octadecenoyl)-glycerol + (9Z)-octadecenoate + H(+) [RHEA:38659]
  1,3-di-(9Z-octadecenoyl)-glycerol + H2O = 1-(9Z-octadecenoyl)-glycerol + (9Z)-octadecenoate + H(+) [RHEA:39939]
  cholesteryl (9Z-octadecenoate) + H2O = cholesterol + (9Z)-octadecenoate + H(+) [RHEA:33875]
  1-O-hexadecyl-2-acetyl-sn-glycerol + H2O = 1-O-hexadecyl-sn-glycerol + acetate + H(+) [RHEA:38563]
  1,2-di-(9Z-octadecenoyl)-sn-glycerol + H2O = (9Z-octadecenoyl)-glycerol + (9Z)-octadecenoate + H(+) [RHEA:39935]
  a diacylglycerol + H2O = a monoacylglycerol + a fatty acid + H(+) [RHEA:32731]
  a monoacylglycerol + H2O = glycerol + a fatty acid + H(+) [RHEA:15245]
  all-trans-retinyl hexadecanoate + H2O = all-trans-retinol + hexadecanoate + H(+) [RHEA:13933]
Member: triacylglycerol lipase (EC 3.1.1.3); hormone-sensitive lipase (EC 3.1.1.79). Genes: ENSSLDG00000000671.1 (A0A3B4W9U8)
  a triacylglycerol + H2O = a diacylglycerol + a fatty acid + H(+) [RHEA:12044]
  1-(9Z-octadecenoyl)-glycerol + H2O = glycerol + (9Z)-octadecenoate + H(+) [RHEA:38487]
  1,2,3-tri-(9Z-octadecenoyl)-glycerol + H2O = di-(9Z)-octadecenoylglycerol + (9Z)-octadecenoate + H(+) [RHEA:38575]
  2-(9Z-octadecenoyl)-glycerol + H2O = glycerol + (9Z)-octadecenoate + H(+) [RHEA:38491]
  1,2-di-(9Z-octadecenoyl)-glycerol + (9Z)-octadecenoate + H(+) = 1,2,3-tri-(9Z-octadecenoyl)-glycerol + H2O [RHEA:38379]
  2-(5Z,8Z,11Z,14Z-eicosatetraenoyl)-glycerol + H2O = glycerol + (5Z,8Z,11Z,14Z)-eicosatetraenoate + H(+) [RHEA:26132]
  cholesteryl (9Z-octadecenoate) + H2O = cholesterol + (9Z)-octadecenoate + H(+) [RHEA:33875]
  1,2-di-(9Z-octadecenoyl)-glycerol + H2O = (9Z-octadecenoyl)-glycerol + (9Z)-octadecenoate + H(+) [RHEA:38455]
  a diacylglycerol + H2O = a monoacylglycerol + a fatty acid + H(+) [RHEA:32731]
  1,2-di-(9Z-octadecenoyl)-sn-glycerol + H2O = (9Z-octadecenoyl)-glycerol + (9Z)-octadecenoate + H(+) [RHEA:39935]
  all-trans-retinyl hexadecanoate + H2O = all-trans-retinol + hexadecanoate + H(+) [RHEA:13933]
  a monoacylglycerol + H2O = glycerol + a fatty acid + H(+) [RHEA:15245]
  1-O-hexadecyl-2-acetyl-sn-glycerol + H2O = 1-O-hexadecyl-sn-glycerol + acetate + H(+) [RHEA:38563]
  2,3-di-(9Z)-octadecenoyl-sn-glycerol + H2O = 2-(9Z-octadecenoyl)-glycerol + (9Z)-octadecenoate + H(+) [RHEA:38383]
  1,2-di-(9Z-octadecenoyl)-glycerol + H2O = 2-(9Z-octadecenoyl)-glycerol + (9Z)-octadecenoate + H(+) [RHEA:38659]
  1,3-di-(9Z-octadecenoyl)-glycerol + H2O = 1-(9Z-octadecenoyl)-glycerol + (9Z)-octadecenoate + H(+) [RHEA:39939]
